AMP biosynthesis via salvage pathway in Pseudomonas baltica

Class: Purine metabolism. Proteins placed by automatic annotation (unreviewed entries).

Sub-pathway: AMP from ADP
Step 1 of 1: adenylate kinase (EC 2.7.4.3). Genes: adk (H7993_16980, A0A7X1G9E7)
  AMP + ATP = 2 ADP [RHEA:12973]

Sub-pathway: AMP from adenine
Step 1 of 1: adenine phosphoribosyltransferase (EC 2.4.2.7). Genes: apt (H7993_12200, A0A7X1G607)
  AMP + diphosphate = 5-phospho-alpha-D-ribose 1-diphosphate + adenine [RHEA:16609]
